MapMan bin: Cytoskeleton organisation > actin and tubulin folding > Prefoldin co-chaperone complex > component PFD1
Species: Spirodela polyrhiza
Database: MapMan bin assignment (PLAZA 5.0)
Identifier: 20.3.2.1
Parent bin: Cytoskeleton organisation > actin and tubulin folding > Prefoldin co-chaperone complex

Genes assigned to this bin (1):
- Spipo5G0003500
